DNA replication in Orrella dioscoreae

Class: Genetic information processing. Proteins placed by automatic annotation (unreviewed entries).

Member: ribonucleoside-diphosphate reductase (EC 1.17.4.1). Genes: ODI_R0696 (A0A1C3JXD0), ODI_R0697 (A0A1C3JXN7)
  a 2'-deoxyribonucleoside 5'-diphosphate + [thioredoxin]-disulfide + H2O = a ribonucleoside 5'-diphosphate + [thioredoxin]-dithiol [RHEA:23252]
